# One carbon pool by folate - Brevibacillus parabrevis
KEGG pathway bpab00670
Organism: Brevibacillus parabrevis (Prokaryotes > Bacteria > Bacilli > Brevibacillus)
Genes are placed on KEGG's reference pathway by orthology. The organism may not use every step.
Class: Metabolism > Metabolism of cofactors and vitamins

[C1-unit interconversion, prokaryotes (module M00140, complete in this genome)]
(1) Tetrahydrofolate <=> 5,10-Methylenetetrahydrofolate. 5,10-Methylenetetrahydrofolate + Glycine + H2O <=> Tetrahydrofolate + L-Serine (R00945, EC 2.1.2.1). Catalysed by glycine hydroxymethyltransferase: PSE45_07370, PSE45_26000.
(2) 5,10-Methylenetetrahydrofolate <=> 5,10-Methenyltetrahydrofolate. 5,10-Methylenetetrahydrofolate + NADP+ <=> 5,10-Methenyltetrahydrofolate + NADPH (R01220, EC 1.5.1.5). Catalysed by methylenetetrahydrofolate dehydrogenase (NADP+) / methenyltetrahydrofolate cyclohydrolase: folD (PSE45_11565).
(3) 5,10-Methenyltetrahydrofolate <=> 10-Formyltetrahydrofolate. 5,10-Methenyltetrahydrofolate + H2O <=> 10-Formyltetrahydrofolate + H+ (R01655, EC 3.5.4.9). Catalysed by methylenetetrahydrofolate dehydrogenase (NADP+) / methenyltetrahydrofolate cyclohydrolase: folD.
(4) 10-Formyltetrahydrofolate <=> Tetrahydrofolate. Tetrahydrofolate + Formate + ATP <=> ADP + Orthophosphate + 10-Formyltetrahydrofolate (R00943, EC 6.3.4.3). Catalysed by formate--tetrahydrofolate ligase: PSE45_26755.

[Methionine degradation (module M00035, partly present)]
(1) L-Methionine => S-Adenosyl-L-methionine. Orthophosphate + Diphosphate + S-Adenosyl-L-methionine <=> ATP + L-Methionine + H2O (R00177, EC 2.5.1.6). Catalysed by S-adenosylmethionine synthetase: metK (PSE45_25640).
(2) S-Adenosyl-L-methionine => S-Adenosyl-L-homocysteine. Reaction R04858. No gene is listed for this step.
(3) S-Adenosyl-L-homocysteine => L-Homocysteine. S-Adenosyl-L-homocysteine + H2O <=> Adenosine + L-Homocysteine (R00192, EC 3.13.2.1). Catalysed by adenosylhomocysteinase: PSE45_17730.
(4) L-Serine + L-Homocysteine => L-Cystathionine. Reaction R01290. No gene is listed for this step.

[Further reactions]
* L-Cystathionine => L-Cysteine. L-Cystathionine + H2O <=> L-Cysteine + Ammonia + 2-Oxobutanoate (R01001, EC 4.4.1.1). Catalysed by cystathionine gamma-lyase / homocysteine desulfhydrase: PSE45_22780.
* Betaine aldehyde => Betaine. Betaine aldehyde + NAD+ + H2O <=> Betaine + NADH + 2 H+ (R02565, EC 1.2.1.8). Catalysed by betaine-aldehyde dehydrogenase: PSE45_21880.
* Betaine aldehyde => Betaine. Betaine aldehyde + NADP+ + H2O <=> Betaine + NADPH + 2 H+ (R02566, EC 1.2.1.8). Catalysed by betaine-aldehyde dehydrogenase: PSE45_21880.
* 5-Methyltetrahydrofolate <=> Tetrahydrofolate. 5-Methyltetrahydrofolate + L-Homocysteine <=> Tetrahydrofolate + L-Methionine (R00946, EC 2.1.1.13). Catalysed by 5-methyltetrahydrofolate--homocysteine methyltransferase: metH (PSE45_10870); methionine synthase / methylenetetrahydrofolate reductase (NADH): PSE45_10875.
* Tetrahydrofolate <=> 5,10-Methylenetetrahydrofolate. [Protein]-S8-aminomethyldihydrolipoyllysine + Tetrahydrofolate <=> Dihydrolipoylprotein + 5,10-Methylenetetrahydrofolate + Ammonia (R04125, EC 2.1.2.10). Catalysed by glycine cleavage system T protein (aminomethyltransferase): gcvT (PSE45_07385), gcvT (PSE45_11375).
* 5,10-Methylenetetrahydrofolate <=> Dihydrofolate. dUMP + 5,10-Methylenetetrahydrofolate <=> Dihydrofolate + dTMP (R02101, EC 2.1.1.45). Catalysed by thymidylate synthase: PSE45_20515.
* Dihydrofolate <=> Tetrahydrofolate. Tetrahydrofolate + NAD+ <=> Dihydrofolate + NADH + H+ (R00936, EC 1.5.1.3). Catalysed by dihydrofolate reductase: PSE45_20510.
* Dihydrofolate <=> Tetrahydrofolate. Tetrahydrofolate + NADP+ <=> Dihydrofolate + NADPH + H+ (R00939, EC 1.5.1.3). Catalysed by dihydrofolate reductase: PSE45_20510.
* 5,10-Methylenetetrahydrofolate => 5-Methyltetrahydrofolate. 5-Methyltetrahydrofolate + NAD+ <=> 5,10-Methylenetetrahydrofolate + NADH + H+ (R07168, EC 1.5.1.54). Catalysed by methionine synthase / methylenetetrahydrofolate reductase (NADH): PSE45_10875.
* 5,10-Methenyltetrahydrofolate => Folinic acid. Folinic acid <=> 5,10-Methenyltetrahydrofolate + H2O (R02300, EC 2.1.2.10). Catalysed by glycine cleavage system T protein (aminomethyltransferase): gcvT.
* Folinic acid => 5,10-Methenyltetrahydrofolate. ATP + Folinic acid + H+ <=> ADP + Orthophosphate + 5,10-Methenyltetrahydrofolate (R02301, EC 6.3.3.2). Catalysed by 5-formyltetrahydrofolate cyclo-ligase: PSE45_02960.
* 5,10-Methenyltetrahydrofolate => Tetrahydrofolate. 5'-Phosphoribosylglycinamide + 5,10-Methenyltetrahydrofolate + H2O <=> 5'-Phosphoribosyl-N-formylglycinamide + Tetrahydrofolate (R04326, EC 2.1.2.2). Catalysed by phosphoribosylglycinamide formyltransferase 1: purN (PSE45_03475).
* 10-Formyltetrahydrofolate => Tetrahydrofolate. 10-Formyltetrahydrofolate + H2O <=> Formate + Tetrahydrofolate (R00944, EC 3.5.1.10). Catalysed by formyltetrahydrofolate deformylase: purU (PSE45_07410), purU (PSE45_23720).
* 10-Formyltetrahydrofolate <=> Tetrahydrofolate. 10-Formyltetrahydrofolate + 5'-Phosphoribosylglycinamide <=> Tetrahydrofolate + 5'-Phosphoribosyl-N-formylglycinamide (R04325, EC 2.1.2.2). Catalysed by phosphoribosylglycinamide formyltransferase 1: purN.
* 10-Formyltetrahydrofolate <=> Tetrahydrofolate. 10-Formyltetrahydrofolate + 1-(5'-Phosphoribosyl)-5-amino-4-imidazolecarboxamide <=> Tetrahydrofolate + 1-(5'-Phosphoribosyl)-5-formamido-4-imidazolecarboxamide (R04560, EC 2.1.2.3). Catalysed by phosphoribosylaminoimidazolecarboxamide formyltransferase / IMP cyclohydrolase: purH (PSE45_03490).
* Folate => Tetrahydrofolate. Tetrahydrofolate + 2 NAD+ <=> Folate + 2 NADH + 2 H+ (R00937, EC 1.5.1.3). Catalysed by dihydrofolate reductase: PSE45_20510.
* Folate => Tetrahydrofolate. Tetrahydrofolate + 2 NADP+ <=> Folate + 2 NADPH + 2 H+ (R00940, EC 1.5.1.3). Catalysed by dihydrofolate reductase: PSE45_20510.
* Folate <=> Dihydrofolate. Dihydrofolate + NAD+ <=> Folate + NADH + H+ (R02235, EC 1.5.1.3). Catalysed by dihydrofolate reductase: PSE45_20510.
* Folate <=> Dihydrofolate. Dihydrofolate + NADP+ <=> Folate + NADPH + H+ (R02236, EC 1.5.1.3). Catalysed by dihydrofolate reductase: PSE45_20510.

[Other genes on the map]
* gcvPA (PSE45_07395): aminomethyl-transferring glycine dehydrogenase subunit GcvPA [K00282; EC 1.4.4.2]
* gcvPA (PSE45_11380): aminomethyl-transferring glycine dehydrogenase subunit GcvPA [K00282; EC 1.4.4.2]
* gcvPA (PSE45_27365): aminomethyl-transferring glycine dehydrogenase subunit GcvPA [K00282; EC 1.4.4.2]
* gcvPB (PSE45_07400): aminomethyl-transferring glycine dehydrogenase subunit GcvPB [K00283; EC 1.4.4.2]
* gcvPB (PSE45_11385): aminomethyl-transferring glycine dehydrogenase subunit GcvPB [K00283; EC 1.4.4.2]
* gcvPB (PSE45_27370): aminomethyl-transferring glycine dehydrogenase subunit GcvPB [K00283; EC 1.4.4.2]
* lpdA (PSE45_07365): dihydrolipoyl dehydrogenase [K00382; EC 1.8.1.4]
* lpdA (PSE45_11710): dihydrolipoyl dehydrogenase [K00382; EC 1.8.1.4]
* lpdA (PSE45_14865): dihydrolipoyl dehydrogenase [K00382; EC 1.8.1.4]
* lpdA (PSE45_15610): dihydrolipoyl dehydrogenase [K00382; EC 1.8.1.4]
* lpdA (PSE45_27530): dihydrolipoyl dehydrogenase [K00382; EC 1.8.1.4]
* gcvH (PSE45_07390): glycine cleavage system protein GcvH [K02437]
* gcvH (PSE45_23185): glycine cleavage system protein GcvH [K02437]

[Modules complete in this genome]
* Tetrahydrofolate biosynthesis, GTP => THF (M00126)
* C1-unit interconversion, prokaryotes (M00140)
* Glycine cleavage system (M00621)
